A KEGG organism pathway
Organism: Alysiella crassa (Prokaryotes > Bacteria > Betaproteobacteria > Alysiella)
Genes are placed on KEGG's reference pathway by orthology. The organism may not use every step.

Reactions:
2-Phosphoglycolate => Glycolate. 2-Phosphoglycolate + H2O <=> Glycolate + Orthophosphate (R01334, EC 3.1.3.18). Catalysed by phosphoglycolate phosphatase: LVJ80_08085.
Hydroxypyruvate => D-Glycerate. D-Glycerate + NAD+ <=> Hydroxypyruvate + NADH + H+ (R01388, EC 1.1.1.29). Catalysed by glycerate dehydrogenase: LVJ80_14555.
Glycine => Ammonia. Glycine + Tetrahydrofolate + NAD+ <=> 5,10-Methylenetetrahydrofolate + Ammonia + CO2 + NADH + H+ (R01221, EC 1.4.1.27). Catalysed by glycine cleavage system T protein (aminomethyltransferase): gcvT (LVJ80_14100); glycine cleavage system H protein: gcvH (LVJ80_14105).
Formate <=> CO2. Formate + NAD+ <=> H+ + CO2 + NADH (R00519, EC 1.17.1.9). Catalysed by formate dehydrogenase iron-sulfur subunit: fdxH (LVJ80_05605); formate dehydrogenase subunit gamma: LVJ80_05610.
Glycolate <=> Glyoxylate. Glycolate + NAD+ <=> Glyoxylate + NADH + H+ (R00717, EC 1.1.1.29). Catalysed by glycerate dehydrogenase: LVJ80_14555.
D-Glycerate => 2-Phospho-D-glycerate. D-Glycerate + ATP <=> 2-Phospho-D-glycerate + ADP (R08572, EC 2.7.1.165). Catalysed by glycerate 2-kinase: LVJ80_04100.
4-Hydroxy-2-oxoglutarate <=> Pyruvate + Glyoxylate (R00470, EC 4.1.3.42). Catalysed by 2-dehydro-3-deoxyphosphogluconate aldolase / (4S)-4-hydroxy-2-oxoglutarate aldolase: LVJ80_01155.

Compounds on the reference map, across all species:
Oxygen; CO2; Ammonia; Pyruvate; Acetyl-CoA; L-Glutamate; 2-Oxoglutarate; Hydrogen peroxide; Acetate; Oxaloacetate; Glycine; Succinate; Glyoxylate; Formate; L-Glutamine; L-Serine; Succinyl-CoA; Propanoyl-CoA; Glycerone phosphate; Butanoyl-CoA; (S)-Malate; Citrate; Glycolate; Hydroxypyruvate; 3-Phospho-D-glycerate; Oxalate; D-Glycerate; Glycolaldehyde; Isocitrate; Oxalyl-CoA; Acetoacetyl-CoA; cis-Aconitate; meso-Tartaric acid; 2-Phospho-D-glycerate; (S)-Methylmalonyl-CoA; Formyl-CoA; Crotonoyl-CoA; Pentanoyl-CoA; (R,R)-Tartaric acid; Dihydroxyfumarate; 2-Phosphoglycolate; 4-Hydroxy-2-oxoglutarate; 2-Hydroxy-3-oxopropanoate; D-Ribulose 1,5-bisphosphate; (R)-Methylmalonyl-CoA; Ethylene glycol; Mesaconate; 3-Ethylmalate; 3-Oxalomalate; 3-Propylmalate; Formyl phosphate; 2-Hydroxy-3-oxoadipate; 2-Hydroxy-3-oxosuccinate; trans-2,3-Epoxysuccinate; (R)-3-Hydroxybutanoyl-CoA; L-threo-3-Methylaspartate; L-Malyl-CoA; L-erythro-3-Methylmalyl-CoA; 2-Methylfumaryl-CoA; N-Formylderivatives; (2S)-Ethylmalonyl-CoA; (2S)-Methylsuccinyl-CoA; (2R)-Ethylmalonyl-CoA; D-Ribulose 1-phosphate

The pathway described above: Glyoxylate and dicarboxylate metabolism - Alysiella crassa
KEGG pathway acrs00630
Class: Metabolism > Carbohydrate metabolism

Related pathways:
Glycolysis / Gluconeogenesis; Citrate cycle (TCA cycle); Pentose phosphate pathway; Purine metabolism; Alanine, aspartate and glutamate metabolism; Glycine, serine and threonine metabolism; Pyruvate metabolism; Carbon fixation by Calvin cycle; Vitamin B6 metabolism; Nitrogen metabolism
